Oxidative phosphorylation in Fusarium graminearum PH-1

Class: Energy metabolism. Proteins placed by automatic annotation (unreviewed entries).

Other members. Genes: FGRAMPH1_01T06743 (I1RZM9), FGRAMPH1_01T04033 (A0A1C3YIW9), FGRAMPH1_01T24593 (A0A1C3YLB0)
